# Carbon fixation in photosynthetic organisms - Sagittula sp. MA-2
KEGG pathway sagz00710
Organism: Sagittula sp. MA-2 (Prokaryotes > Bacteria > Alphaproteobacteria > Sagittula)
The steps and any description are KEGG's general ones. This genome's genes are matched to them by orthology.
Class: Metabolism > Energy metabolism

## CAM (Crassulacean acid metabolism), light (module M00169, complete in this genome)
(1) (S)-Malate <=> Pyruvate + CO2. (S)-Malate + NADP+ <=> Pyruvate + CO2 + NADPH + H+ (R00216, EC 1.1.1.40). Catalysed by malate dehydrogenase (oxaloacetate-decarboxylating)(NADP+): QNI11_03220, QNI11_21305.
(2) Pyruvate => Phosphoenolpyruvate. ATP + Pyruvate + Orthophosphate <=> AMP + Phosphoenolpyruvate + Diphosphate (R00206, EC 2.7.9.1). Catalysed by pyruvate, orthophosphate dikinase: QNI11_07520.

## Reductive pentose phosphate cycle (Calvin cycle) (module M00165, partly present)
(1) CO2 + D-Ribulose 1,5-bisphosphate => 3-Phospho-D-glycerate. Reaction R00024. No gene is listed for this step.
(2) 3-Phospho-D-glycerate => 3-Phospho-D-glyceroyl phosphate. ATP + 3-Phospho-D-glycerate <=> ADP + 3-Phospho-D-glyceroyl phosphate (R01512, EC 2.7.2.3). Catalysed by phosphoglycerate kinase: QNI11_08060.
(3) 3-Phospho-D-glyceroyl phosphate => D-Glyceraldehyde 3-phosphate. D-Glyceraldehyde 3-phosphate + Orthophosphate + NAD+ <=> 3-Phospho-D-glyceroyl phosphate + NADH + H+ (R01061, EC 1.2.1.12). Catalysed by glyceraldehyde 3-phosphate dehydrogenase (phosphorylating): gap (QNI11_09410), gap (QNI11_12890).
(4) D-Glyceraldehyde 3-phosphate <=> Glycerone phosphate (R01015, EC 5.3.1.1). Catalysed by triosephosphate isomerase (TIM): tpiA (QNI11_11575).
(5) D-Glyceraldehyde 3-phosphate + Glycerone phosphate => D-Fructose 1,6-bisphosphate. D-Fructose 1,6-bisphosphate <=> Glycerone phosphate + D-Glyceraldehyde 3-phosphate (R01068, EC 4.1.2.13). Catalysed by fructose-bisphosphate aldolase, class I: QNI11_08120.
(6) D-Fructose 1,6-bisphosphate => D-Fructose 6-phosphate. D-Fructose 1,6-bisphosphate + H2O <=> D-Fructose 6-phosphate + Orthophosphate (R00762, EC 3.1.3.11). Catalysed by fructose-1,6-bisphosphatase I: QNI11_10110; fructose-1,6-bisphosphatase II / sedoheptulose-1,7-bisphosphatase: glpX (QNI11_15790).
(7) D-Fructose 6-phosphate + D-Glyceraldehyde 3-phosphate <=> D-Erythrose 4-phosphate + D-Xylulose 5-phosphate (R01067, EC 2.2.1.1). Catalysed by transketolase: QNI11_06880, QNI11_06885, tkt (QNI11_11230).
(8) D-Erythrose 4-phosphate + Glycerone phosphate => Sedoheptulose 1,7-bisphosphate. Sedoheptulose 1,7-bisphosphate <=> Glycerone phosphate + D-Erythrose 4-phosphate (R01829, EC 4.1.2.13). Catalysed by fructose-bisphosphate aldolase, class I: QNI11_08120.
(9) From the product of step 7: D-Erythrose 4-phosphate + D-Fructose 6-phosphate => Sedoheptulose 7-phosphate + D-Glyceraldehyde 3-phosphate. Sedoheptulose 7-phosphate + D-Glyceraldehyde 3-phosphate <=> D-Erythrose 4-phosphate + D-Fructose 6-phosphate (R08575, EC 2.2.1.2). Catalysed by transaldolase: fsa (QNI11_03730).
(10) From the product of step 8: Sedoheptulose 1,7-bisphosphate => Sedoheptulose 7-phosphate. Sedoheptulose 1,7-bisphosphate + H2O <=> Sedoheptulose 7-phosphate + Orthophosphate (R01845, EC 3.1.3.11, 3.1.3.37). Catalysed by fructose-1,6-bisphosphatase II / sedoheptulose-1,7-bisphosphatase: glpX.
(11) Sedoheptulose 7-phosphate + D-Glyceraldehyde 3-phosphate <=> D-Ribose 5-phosphate + D-Xylulose 5-phosphate (R01641, EC 2.2.1.1). Catalysed by transketolase: QNI11_06880, QNI11_06885, tkt.
(12) D-Ribose 5-phosphate <=> D-Ribulose 5-phosphate (R01056, EC 5.3.1.6). Catalysed by ribose 5-phosphate isomerase A: rpiA (QNI11_14545).
(13) From the product of step 11: D-Xylulose 5-phosphate => D-Ribulose 5-phosphate. D-Ribulose 5-phosphate <=> D-Xylulose 5-phosphate (R01529, EC 5.1.3.1). Catalysed by ribulose-phosphate 3-epimerase: rpe (QNI11_04730).
(14) D-Ribulose 5-phosphate => D-Ribulose 1,5-bisphosphate. Reaction R01523. No gene is listed for this step.

## Further reactions
- Oxaloacetate => (S)-Malate. (S)-Malate + NAD+ <=> Oxaloacetate + NADH + H+ (R00342, EC 1.1.1.37). Catalysed by malate dehydrogenase: mdh (QNI11_04560).
- Oxaloacetate => Phosphoenolpyruvate. ATP + Oxaloacetate <=> ADP + Phosphoenolpyruvate + CO2 (R00341, EC 4.1.1.49). Catalysed by phosphoenolpyruvate carboxykinase (ATP): QNI11_00200.

## Modules complete in this genome
- CAM (Crassulacean acid metabolism), light (M00169)
